Cellular respiration > glycolysis > cytosolic glycolysis > fructose-bisphosphate aldolase (FBA)
Lonicera japonica, MapMan bin assignment (PLAZA 5.0)

Identifier: 2.1.1.2
Parent bin: Cellular respiration > glycolysis > cytosolic glycolysis

Genes assigned to this bin (3):
- Lj2P130T18
- Lj3P1002T47
- Lj8C181T4
